Organism: Pseudogracilibacillus auburnensis. Proteins placed by automatic annotation (unreviewed entries).

Sub-pathway: IMP from 5-formamido-1-(5-phospho-D-ribosyl)imidazole-4-carboxamide
Step 1 of 1: IMP cyclohydrolase (EC 3.5.4.10); phosphoribosylaminoimidazolecarboxamide formyltransferase (EC 2.1.2.3). Genes: purH (DFR56_101525, A0A2V3WC42)
  IMP + H2O = 5-formamido-1-(5-phospho-D-ribosyl)imidazole-4-carboxamide [RHEA:18445]
  (6R)-10-formyltetrahydrofolate + 5-amino-1-(5-phospho-beta-D-ribosyl)imidazole-4-carboxamide = 5-formamido-1-(5-phospho-D-ribosyl)imidazole-4-carboxamide + (6S)-5,6,7,8-tetrahydrofolate [RHEA:22192]

Sub-pathway: N(1)-(5-phospho-D-ribosyl)glycinamide from 5-phospho-alpha-D-ribose 1-diphosphate
Step 1 of 2: amidophosphoribosyltransferase (EC 2.4.2.14). Genes: purF (DFR56_101522, A0A2V3WBM6)
  5-phospho-beta-D-ribosylamine + L-glutamate + diphosphate = 5-phospho-alpha-D-ribose 1-diphosphate + L-glutamine + H2O [RHEA:14905]
Step 2 of 2: phosphoribosylamine--glycine ligase (EC 6.3.4.13). Genes: purD (DFR56_101526, A0A2V3W923)
  5-phospho-beta-D-ribosylamine + glycine + ATP = N(1)-(5-phospho-beta-D-ribosyl)glycinamide + ADP + phosphate + H(+) [RHEA:17453]

Sub-pathway: N(2)-formyl-N(1)-(5-phospho-D-ribosyl)glycinamide from N(1)-(5-phospho-D-ribosyl)glycinamide (10-formyl THF route)
Step 1 of 1: phosphoribosylglycinamide formyltransferase 1 (EC 2.1.2.2). Genes: purN (DFR56_101524, A0A2V3W983)
  N(1)-(5-phospho-beta-D-ribosyl)glycinamide + (6R)-10-formyltetrahydrofolate = N(2)-formyl-N(1)-(5-phospho-beta-D-ribosyl)glycinamide + (6S)-5,6,7,8-tetrahydrofolate + H(+) [RHEA:15053]

Sub-pathway: 5-amino-1-(5-phospho-D-ribosyl)imidazole from N(2)-formyl-N(1)-(5-phospho-D-ribosyl)glycinamide
Step 1 of 2: phosphoribosylformylglycinamidine synthase (EC 6.3.5.3). Genes: purL (DFR56_101521, A0A2V3W8C3)
  N(2)-formyl-N(1)-(5-phospho-beta-D-ribosyl)glycinamide + L-glutamine + ATP + H2O = 2-formamido-N(1)-(5-O-phospho-beta-D-ribosyl)acetamidine + L-glutamate + ADP + phosphate + H(+) [RHEA:17129]
Step 2 of 2: phosphoribosylformylglycinamidine cyclo-ligase (EC 6.3.3.1). Genes: purM (DFR56_101523, A0A2V3WPG4)
  2-formamido-N(1)-(5-O-phospho-beta-D-ribosyl)acetamidine + ATP = 5-amino-1-(5-phospho-beta-D-ribosyl)imidazole + ADP + phosphate + H(+) [RHEA:23032]

Sub-pathway: 5-amino-1-(5-phospho-D-ribosyl)imidazole-4-carboxylate from 5-amino-1-(5-phospho-D-ribosyl)imidazole (N5-CAIR route)
Step 1 of 2: 5-(carboxyamino)imidazole ribonucleotide synthase (EC 6.3.4.18). Genes: purK (DFR56_101519, A0A2V3WEF9)
  5-amino-1-(5-phospho-beta-D-ribosyl)imidazole + hydrogencarbonate + ATP = 5-carboxyamino-1-(5-phospho-D-ribosyl)imidazole + ADP + phosphate + 2 H(+) [RHEA:19317]
Step 2 of 2: 5-(carboxyamino)imidazole ribonucleotide mutase (EC 5.4.99.18). Genes: purE (DFR56_101518, A0A2V3WBT4)
  5-carboxyamino-1-(5-phospho-D-ribosyl)imidazole + H(+) = 5-amino-1-(5-phospho-D-ribosyl)imidazole-4-carboxylate [RHEA:13193]

Sub-pathway: 5-amino-1-(5-phospho-D-ribosyl)imidazole-4-carboxamide from 5-amino-1-(5-phospho-D-ribosyl)imidazole-4-carboxylate
Step 1 of 2: phosphoribosylaminoimidazolesuccinocarboxamide synthase (EC 6.3.2.6). Genes: purC (DFR56_104157, A0A2V3W2N5)
  5-amino-1-(5-phospho-D-ribosyl)imidazole-4-carboxylate + L-aspartate + ATP = (2S)-2-[5-amino-1-(5-phospho-beta-D-ribosyl)imidazole-4-carboxamido]succinate + ADP + phosphate + 2 H(+) [RHEA:22628]
Step 2 of 2: adenylosuccinate lyase (EC 4.3.2.2). Genes: DFR56_101520 (A0A2V3WAQ4)
  (2S)-2-[5-amino-1-(5-phospho-beta-D-ribosyl)imidazole-4-carboxamido]succinate = 5-amino-1-(5-phospho-beta-D-ribosyl)imidazole-4-carboxamide + fumarate [RHEA:23920]
  N(6)-(1,2-dicarboxyethyl)-AMP = fumarate + AMP [RHEA:16853]

Sub-pathway: formate from 10-formyl-5,6,7,8-tetrahydrofolate
Step 1 of 1: formyltetrahydrofolate deformylase (EC 3.5.1.10). Genes: purU (DFR56_10618, A0A2V3VYL0)
  (6R)-10-formyltetrahydrofolate + H2O = (6S)-5,6,7,8-tetrahydrofolate + formate + H(+) [RHEA:19833]

Pathway: IMP biosynthesis via de novo pathway (purine metabolism) in Pseudogracilibacillus auburnensis.
